Organism: Amborella trichopoda
Source: PlantRegMap
Method: promoter scan with the factor's binding motif, no further support

Genes with the motif in their promoter (217):
evm_27.TU.AmTr_v1.0_scaffold00037.132, evm_27.TU.AmTr_v1.0_scaffold00030.152, evm_27.TU.AmTr_v1.0_scaffold00054.67, evm_27.TU.AmTr_v1.0_scaffold00005.58, evm_27.TU.AmTr_v1.0_scaffold00103.101, evm_27.TU.AmTr_v1.0_scaffold00149.65, evm_27.TU.AmTr_v1.0_scaffold00129.58, evm_27.TU.AmTr_v1.0_scaffold00092.1, evm_27.TU.AmTr_v1.0_scaffold00003.330, evm_27.TU.AmTr_v1.0_scaffold00027.75, evm_27.TU.AmTr_v1.0_scaffold00072.123, evm_27.TU.AmTr_v1.0_scaffold00048.73, evm_27.TU.AmTr_v1.0_scaffold00071.204, evm_27.TU.AmTr_v1.0_scaffold00115.4, evm_27.TU.AmTr_v1.0_scaffold00001.231, evm_27.TU.AmTr_v1.0_scaffold00019.11, evm_27.TU.AmTr_v1.0_scaffold00025.316, evm_27.TU.AmTr_v1.0_scaffold00002.187, evm_27.TU.AmTr_v1.0_scaffold00150.27, evm_27.TU.AmTr_v1.0_scaffold00011.5, evm_27.TU.AmTr_v1.0_scaffold01507.1, evm_27.TU.AmTr_v1.0_scaffold00091.59, evm_27.TU.AmTr_v1.0_scaffold00071.111, evm_27.TU.AmTr_v1.0_scaffold00066.27, evm_27.TU.AmTr_v1.0_scaffold00138.50,
evm_27.TU.AmTr_v1.0_scaffold00093.25, evm_27.TU.AmTr_v1.0_scaffold00012.275, evm_27.TU.AmTr_v1.0_scaffold00053.177, evm_27.TU.AmTr_v1.0_scaffold00058.139, evm_27.TU.AmTr_v1.0_scaffold00042.67, evm_27.TU.AmTr_v1.0_scaffold00042.70, evm_27.TU.AmTr_v1.0_scaffold00130.38, evm_27.TU.AmTr_v1.0_scaffold00117.63, evm_27.TU.AmTr_v1.0_scaffold00046.140, evm_27.TU.AmTr_v1.0_scaffold00088.86, evm_27.TU.AmTr_v1.0_scaffold00001.13, evm_27.TU.AmTr_v1.0_scaffold00095.131, evm_27.TU.AmTr_v1.0_scaffold00014.47, evm_27.TU.AmTr_v1.0_scaffold00059.201, evm_27.TU.AmTr_v1.0_scaffold00073.28, evm_27.TU.AmTr_v1.0_scaffold00089.95, evm_27.TU.AmTr_v1.0_scaffold00003.177, evm_27.TU.AmTr_v1.0_scaffold00067.198, evm_27.TU.AmTr_v1.0_scaffold00037.81, evm_27.TU.AmTr_v1.0_scaffold00169.5, evm_27.TU.AmTr_v1.0_scaffold00044.232, evm_27.TU.AmTr_v1.0_scaffold00016.151, evm_27.TU.AmTr_v1.0_scaffold00034.75, evm_27.TU.AmTr_v1.0_scaffold00026.32, evm_27.TU.AmTr_v1.0_scaffold00083.7,
evm_27.TU.AmTr_v1.0_scaffold00006.211, evm_27.TU.AmTr_v1.0_scaffold00017.77, evm_27.TU.AmTr_v1.0_scaffold00057.33, evm_27.TU.AmTr_v1.0_scaffold00066.171, evm_27.TU.AmTr_v1.0_scaffold00015.47, evm_27.TU.AmTr_v1.0_scaffold00026.108, evm_27.TU.AmTr_v1.0_scaffold00044.235, evm_27.TU.AmTr_v1.0_scaffold00003.366, evm_27.TU.AmTr_v1.0_scaffold00022.265, evm_27.TU.AmTr_v1.0_scaffold00176.2, evm_27.TU.AmTr_v1.0_scaffold00194.23, evm_27.TU.AmTr_v1.0_scaffold00040.192, evm_27.TU.AmTr_v1.0_scaffold00053.72, evm_27.TU.AmTr_v1.0_scaffold00021.260, evm_27.TU.AmTr_v1.0_scaffold00033.224, evm_27.TU.AmTr_v1.0_scaffold00071.62, evm_27.TU.AmTr_v1.0_scaffold00068.94, evm_27.TU.AmTr_v1.0_scaffold00154.16, evm_27.TU.AmTr_v1.0_scaffold00040.107, evm_27.TU.AmTr_v1.0_scaffold00163.11, evm_27.TU.AmTr_v1.0_scaffold00009.107, evm_27.TU.AmTr_v1.0_scaffold00076.44, evm_27.TU.AmTr_v1.0_scaffold00002.64, evm_27.TU.AmTr_v1.0_scaffold00077.125, evm_27.TU.AmTr_v1.0_scaffold00071.167,
evm_27.TU.AmTr_v1.0_scaffold00084.26, evm_27.TU.AmTr_v1.0_scaffold00032.241, evm_27.TU.AmTr_v1.0_scaffold00051.56, evm_27.TU.AmTr_v1.0_scaffold00004.34, evm_27.TU.AmTr_v1.0_scaffold00027.81, evm_27.TU.AmTr_v1.0_scaffold00925.1, evm_27.TU.AmTr_v1.0_scaffold00058.201, evm_27.TU.AmTr_v1.0_scaffold00053.172, evm_27.TU.AmTr_v1.0_scaffold00024.167, evm_27.TU.AmTr_v1.0_scaffold00059.62, evm_27.TU.AmTr_v1.0_scaffold00001.310, evm_27.TU.AmTr_v1.0_scaffold00067.138, evm_27.TU.AmTr_v1.0_scaffold00013.133, evm_27.TU.AmTr_v1.0_scaffold00054.51, evm_27.TU.AmTr_v1.0_scaffold00126.42, evm_27.TU.AmTr_v1.0_scaffold00108.11, evm_27.TU.AmTr_v1.0_scaffold01168.1, evm_27.TU.AmTr_v1.0_scaffold00199.11, evm_27.TU.AmTr_v1.0_scaffold00085.75, evm_27.TU.AmTr_v1.0_scaffold00044.237, evm_27.TU.AmTr_v1.0_scaffold00065.49, evm_27.TU.AmTr_v1.0_scaffold00169.4, evm_27.TU.AmTr_v1.0_scaffold00040.153, evm_27.TU.AmTr_v1.0_scaffold00026.129, evm_27.TU.AmTr_v1.0_scaffold00004.274,
evm_27.TU.AmTr_v1.0_scaffold00032.180, evm_27.TU.AmTr_v1.0_scaffold00016.260, evm_27.TU.AmTr_v1.0_scaffold00045.54, evm_27.TU.AmTr_v1.0_scaffold00032.13, evm_27.TU.AmTr_v1.0_scaffold00099.117, evm_27.TU.AmTr_v1.0_scaffold00863.1, evm_27.TU.AmTr_v1.0_scaffold00015.104, evm_27.TU.AmTr_v1.0_scaffold01499.1, evm_27.TU.AmTr_v1.0_scaffold00118.23, evm_27.TU.AmTr_v1.0_scaffold00024.221, evm_27.TU.AmTr_v1.0_scaffold00088.10, evm_27.TU.AmTr_v1.0_scaffold00002.37, evm_27.TU.AmTr_v1.0_scaffold00016.233, evm_27.TU.AmTr_v1.0_scaffold00004.212, evm_27.TU.AmTr_v1.0_scaffold00001.272, evm_27.TU.AmTr_v1.0_scaffold00088.85, evm_27.TU.AmTr_v1.0_scaffold00072.45, evm_27.TU.AmTr_v1.0_scaffold00137.38, evm_27.TU.AmTr_v1.0_scaffold00061.91, evm_27.TU.AmTr_v1.0_scaffold00079.48, evm_27.TU.AmTr_v1.0_scaffold00137.37, evm_27.TU.AmTr_v1.0_scaffold00206.4, evm_27.TU.AmTr_v1.0_scaffold00029.100, evm_27.TU.AmTr_v1.0_scaffold00091.9, evm_27.TU.AmTr_v1.0_scaffold00070.41,
evm_27.TU.AmTr_v1.0_scaffold00010.46, evm_27.TU.AmTr_v1.0_scaffold00006.252, evm_27.TU.AmTr_v1.0_scaffold00024.31, evm_27.TU.AmTr_v1.0_scaffold00011.222, evm_27.TU.AmTr_v1.0_scaffold00129.15, evm_27.TU.AmTr_v1.0_scaffold02173.2, evm_27.TU.AmTr_v1.0_scaffold00096.84, evm_27.TU.AmTr_v1.0_scaffold00062.12, evm_27.TU.AmTr_v1.0_scaffold00016.194, evm_27.TU.AmTr_v1.0_scaffold00062.73, evm_27.TU.AmTr_v1.0_scaffold00022.9, evm_27.TU.AmTr_v1.0_scaffold00038.67, evm_27.TU.AmTr_v1.0_scaffold03490.1, evm_27.TU.AmTr_v1.0_scaffold00008.183, evm_27.TU.AmTr_v1.0_scaffold00144.15, evm_27.TU.AmTr_v1.0_scaffold00004.3, evm_27.TU.AmTr_v1.0_scaffold00023.247, evm_27.TU.AmTr_v1.0_scaffold00052.103, evm_27.TU.AmTr_v1.0_scaffold00079.33, evm_27.TU.AmTr_v1.0_scaffold00024.251, evm_27.TU.AmTr_v1.0_scaffold04508.2, evm_27.TU.AmTr_v1.0_scaffold00007.405, evm_27.TU.AmTr_v1.0_scaffold00342.2, evm_27.TU.AmTr_v1.0_scaffold00060.172, evm_27.TU.AmTr_v1.0_scaffold00069.104,
evm_27.TU.AmTr_v1.0_scaffold01334.1, evm_27.TU.AmTr_v1.0_scaffold00048.192, evm_27.TU.AmTr_v1.0_scaffold00067.78, evm_27.TU.AmTr_v1.0_scaffold00010.182, evm_27.TU.AmTr_v1.0_scaffold00067.92, evm_27.TU.AmTr_v1.0_scaffold00022.239, evm_27.TU.AmTr_v1.0_scaffold00098.34, evm_27.TU.AmTr_v1.0_scaffold00003.421, evm_27.TU.AmTr_v1.0_scaffold00339.2, evm_27.TU.AmTr_v1.0_scaffold00039.119, evm_27.TU.AmTr_v1.0_scaffold00064.13, evm_27.TU.AmTr_v1.0_scaffold00045.246, evm_27.TU.AmTr_v1.0_scaffold00014.114, evm_27.TU.AmTr_v1.0_scaffold00077.227, evm_27.TU.AmTr_v1.0_scaffold00203.7, evm_27.TU.AmTr_v1.0_scaffold00021.115, evm_27.TU.AmTr_v1.0_scaffold00066.212, evm_27.TU.AmTr_v1.0_scaffold00020.102, evm_27.TU.AmTr_v1.0_scaffold00178.10, evm_27.TU.AmTr_v1.0_scaffold00040.296, evm_27.TU.AmTr_v1.0_scaffold00001.433, evm_27.TU.AmTr_v1.0_scaffold00021.20, evm_27.TU.AmTr_v1.0_scaffold00149.75, evm_27.TU.AmTr_v1.0_scaffold00041.184, evm_27.TU.AmTr_v1.0_scaffold00072.46,
evm_27.TU.AmTr_v1.0_scaffold00191.1, evm_27.TU.AmTr_v1.0_scaffold00151.20, evm_27.TU.AmTr_v1.0_scaffold00060.63, evm_27.TU.AmTr_v1.0_scaffold00159.5, evm_27.TU.AmTr_v1.0_scaffold00025.44, evm_27.TU.AmTr_v1.0_scaffold00022.255, evm_27.TU.AmTr_v1.0_scaffold00016.69, evm_27.TU.AmTr_v1.0_scaffold00062.57, evm_27.TU.AmTr_v1.0_scaffold00021.181, evm_27.TU.AmTr_v1.0_scaffold00145.34, evm_27.TU.AmTr_v1.0_scaffold00001.320, evm_27.TU.AmTr_v1.0_scaffold00071.63, evm_27.TU.AmTr_v1.0_scaffold00026.27, evm_27.TU.AmTr_v1.0_scaffold00074.23, evm_27.TU.AmTr_v1.0_scaffold00063.8, evm_27.TU.AmTr_v1.0_scaffold00075.24, evm_27.TU.AmTr_v1.0_scaffold00018.103, evm_27.TU.AmTr_v1.0_scaffold00089.15, evm_27.TU.AmTr_v1.0_scaffold00065.33, evm_27.TU.AmTr_v1.0_scaffold00006.71, evm_27.TU.AmTr_v1.0_scaffold00024.141, evm_27.TU.AmTr_v1.0_scaffold00002.243, evm_27.TU.AmTr_v1.0_scaffold00070.40, evm_27.TU.AmTr_v1.0_scaffold00045.41, evm_27.TU.AmTr_v1.0_scaffold00069.2,
evm_27.TU.AmTr_v1.0_scaffold00091.4, evm_27.TU.AmTr_v1.0_scaffold00078.49, evm_27.TU.AmTr_v1.0_scaffold00006.250, evm_27.TU.AmTr_v1.0_scaffold00011.129, evm_27.TU.AmTr_v1.0_scaffold00033.183, evm_27.TU.AmTr_v1.0_scaffold00038.156, evm_27.TU.AmTr_v1.0_scaffold00030.169, evm_27.TU.AmTr_v1.0_scaffold00036.108, evm_27.TU.AmTr_v1.0_scaffold00045.207, evm_27.TU.AmTr_v1.0_scaffold00169.2, evm_27.TU.AmTr_v1.0_scaffold00144.4, evm_27.TU.AmTr_v1.0_scaffold00051.42, evm_27.TU.AmTr_v1.0_scaffold00088.78, evm_27.TU.AmTr_v1.0_scaffold00084.5, evm_27.TU.AmTr_v1.0_scaffold00010.523, evm_27.TU.AmTr_v1.0_scaffold00001.271, evm_27.TU.AmTr_v1.0_scaffold00041.36

Regulon: evm_27.TU.AmTr_v1.0_scaffold00068.186 targets
